Gluconeogenesis in Mycolicibacterium thermoresistibile ATCC 19527

Class: Carbohydrate biosynthesis. Proteins placed by automatic annotation (unreviewed entries).

Member: phosphoenolpyruvate carboxykinase (GTP) (EC 4.1.1.32). Genes: pckG (KEK_05082, G7CDG6)
  oxaloacetate + GTP = phosphoenolpyruvate + GDP + CO2 [RHEA:10388]
Member: fructose-bisphosphatase (EC 3.1.3.11). Genes: glpX (KEK_02746, G7CC54)
  beta-D-fructose 1,6-bisphosphate + H2O = beta-D-fructose 6-phosphate + phosphate [RHEA:11064]
Member: pyruvate, water dikinase (EC 2.7.9.2). Genes: KEK_02801 (G7CC65)
  pyruvate + ATP + H2O = phosphoenolpyruvate + AMP + phosphate + 2 H(+) [RHEA:11364]
Member: glucose-6-phosphate isomerase (EC 5.3.1.9). Genes: pgi (KEK_11263, G7CJ70), pgi (KEK_23026, G7CNK7)
  alpha-D-glucose 6-phosphate = beta-D-fructose 6-phosphate [RHEA:11816]
Member: triose-phosphate isomerase (EC 5.3.1.1). Genes: tpiA (KEK_09602, G7CFZ9)
  D-glyceraldehyde 3-phosphate = dihydroxyacetone phosphate [RHEA:18585]
Member: pyruvate carboxylase (EC 6.4.1.1). Genes: KEK_21575 (G7CMR8)
  hydrogencarbonate + pyruvate + ATP = oxaloacetate + ADP + phosphate + H(+) [RHEA:20844]
